MapMan bin: Chromatin organisation > DNA methylation > cytosine methylation reader activities
Species: Spirodela polyrhiza
Database: MapMan bin assignment (PLAZA 5.0)
Identifier: 12.5.4
Parent bin: Chromatin organisation > DNA methylation
Child terms with annotated genes: Chromatin organisation > DNA methylation > cytosine methylation reader activities > methylation reader (MBD1-4/12) (1); Chromatin organisation > DNA methylation > cytosine methylation reader activities > methylation reader (MBD10-11) (3)

Chromatin organisation > DNA methylation > cytosine methylation reader activities > methylation reader (MBD1-4/12) (1):
- Spipo10G0001800

Chromatin organisation > DNA methylation > cytosine methylation reader activities > methylation reader (MBD10-11) (3):
- Spipo14G0000100
- Spipo24G0031500
- Spipo2G0001100
